Lipoic acid metabolism - Bradyrhizobium amphicarpaeae
KEGG pathway brq00785
Organism: Bradyrhizobium amphicarpaeae (Prokaryotes > Bacteria > Alphaproteobacteria > Bradyrhizobium)
Projected from a reference pathway through KEGG orthologs, so not all of it need apply to this organism.
Class: Metabolism > Metabolism of cofactors and vitamins

Pyruvate oxidation, pyruvate => acetyl-CoA (module M00307, complete in this genome)
1. Pyruvate + Thiamin diphosphate => 2-(alpha-Hydroxyethyl)thiamine diphosphate. Pyruvate + Thiamin diphosphate <=> 2-(alpha-Hydroxyethyl)thiamine diphosphate + CO2 (R00014, EC 1.2.4.1). Catalysed by pyruvate dehydrogenase E1 component subunit alpha: pdhA (CIT40_16400); pyruvate dehydrogenase E1 component subunit beta: CIT40_16395; pyruvate dehydrogenase E1 component: CIT40_08590.
2. 2-(alpha-Hydroxyethyl)thiamine diphosphate + Enzyme N6-(lipoyl)lysine <=> [Dihydrolipoyllysine-residue acetyltransferase] S-acetyldihydrolipoyllysine + Thiamin diphosphate (R03270, EC 1.2.4.1). Catalysed by pyruvate dehydrogenase E1 component subunit alpha: pdhA; pyruvate dehydrogenase E1 component subunit beta: CIT40_16395; pyruvate dehydrogenase E1 component: CIT40_08590.
3. [Dihydrolipoyllysine-residue acetyltransferase] S-acetyldihydrolipoyllysine => Acetyl-CoA + Enzyme N6-(dihydrolipoyl)lysine. Acetyl-CoA + Enzyme N6-(dihydrolipoyl)lysine <=> CoA + [Dihydrolipoyllysine-residue acetyltransferase] S-acetyldihydrolipoyllysine (R02569, EC 2.3.1.12). Catalysed by pyruvate dehydrogenase E2 component (dihydrolipoyllysine-residue acetyltransferase): CIT40_16380.
- Alternative to steps 1-3: Pyruvate => Acetyl-CoA. Pyruvate + CoA + NAD+ <=> Acetyl-CoA + CO2 + NADH + H+ (R00209, EC 1.2.1.104). Catalysed by pyruvate dehydrogenase E1 component subunit alpha: pdhA; pyruvate dehydrogenase E1 component subunit beta: CIT40_16395; pyruvate dehydrogenase E1 component: CIT40_08590; dihydrolipoyl dehydrogenase: lpdA (CIT40_00170), lpdA (CIT40_16370); pyruvate dehydrogenase E2 component (dihydrolipoyllysine-residue acetyltransferase): CIT40_16380.
4. Enzyme N6-(dihydrolipoyl)lysine <=> Enzyme N6-(lipoyl)lysine. Enzyme N6-(dihydrolipoyl)lysine + NAD+ <=> Enzyme N6-(lipoyl)lysine + NADH + H+ (R07618, EC 1.8.1.4). Catalysed by dihydrolipoyl dehydrogenase: lpdA.

Lipoic acid biosynthesis, plants and bacteria, octanoyl-ACP => dihydrolipoyl-E2/H (module M00881, complete in this genome)
1. Octanoyl-[acp] => [Lipoyl-carrier protein E2]-N6-octanoyl-L-lysine. Octanoyl-[acp] + Lipoyl-carrier protein E2 <=> [Lipoyl-carrier protein E2]-N6-octanoyl-L-lysine + Acyl-carrier protein (R12427, EC 2.3.1.181). Catalysed by lipoyl(octanoyl) transferase: lipB (CIT40_18335).
2. [Lipoyl-carrier protein E2]-N6-octanoyl-L-lysine => Enzyme N6-(dihydrolipoyl)lysine. [Lipoyl-carrier protein E2]-N6-octanoyl-L-lysine + [Fe-S] cluster scaffold protein carrying a [4Fe-4S]2+ cluster + 2 S-Adenosyl-L-methionine + 2 Reduced [2Fe-2S] ferredoxin + 8 H+ <=> Enzyme N6-(dihydrolipoyl)lysine + [Fe-S] cluster scaffold protein + 2 Hydrogen sulfide + 4 Fe2+ + 2 L-Methionine + 2 5'-Deoxyadenosine + 2 Oxidized [2Fe-2S] ferredoxin (R12423, EC 2.8.1.8). Catalysed by lipoyl synthase: lipA (CIT40_15055).
3. From the substrate of step 1: Octanoyl-[acp] => [Glycine cleavage system H]-N6-octanoyl-L-lysine. Octanoyl-[acp] + Glycine cleavage system H <=> [Glycine cleavage system H]-N6-octanoyl-L-lysine + Acyl-carrier protein (R12428, EC 2.3.1.181). Catalysed by lipoyl(octanoyl) transferase: lipB.
4. [Glycine cleavage system H]-N6-octanoyl-L-lysine => Dihydrolipoylprotein. [Glycine cleavage system H]-N6-octanoyl-L-lysine + [Fe-S] cluster scaffold protein carrying a [4Fe-4S]2+ cluster + 2 S-Adenosyl-L-methionine + 2 Reduced [2Fe-2S] ferredoxin + 8 H+ <=> Dihydrolipoylprotein + [Fe-S] cluster scaffold protein + 2 Hydrogen sulfide + 4 Fe2+ + 2 L-Methionine + 2 5'-Deoxyadenosine + 2 Oxidized [2Fe-2S] ferredoxin (R12424, EC 2.8.1.8). Catalysed by lipoyl synthase: lipA.

Glycine cleavage system (module M00621, complete in this genome)
1. Glycine + Lipoylprotein <=> [Protein]-S8-aminomethyldihydrolipoyllysine + CO2 (R03425, EC 1.4.4.2). Catalysed by glycine cleavage system P protein (glycine dehydrogenase): gcvP (CIT40_20790).
2. [Protein]-S8-aminomethyldihydrolipoyllysine + Tetrahydrofolate <=> Dihydrolipoylprotein + 5,10-Methylenetetrahydrofolate + Ammonia (R04125, EC 2.1.2.10). Catalysed by glycine cleavage system T protein (aminomethyltransferase): gcvT (CIT40_20780).
3. Dihydrolipoylprotein <=> Lipoylprotein. Dihydrolipoylprotein + NAD+ <=> Lipoylprotein + NADH + H+ (R03815, EC 1.8.1.4). Catalysed by dihydrolipoyl dehydrogenase: lpdA.
4. From the substrate of step 2: Glycine + Tetrahydrofolate => Ammonia + 5,10-Methylenetetrahydrofolate. Glycine + Tetrahydrofolate + NAD+ <=> 5,10-Methylenetetrahydrofolate + Ammonia + CO2 + NADH + H+ (R01221, EC 1.4.1.27). Catalysed by glycine cleavage system P protein (glycine dehydrogenase): gcvP; dihydrolipoyl dehydrogenase: lpdA; glycine cleavage system T protein (aminomethyltransferase): gcvT; glycine cleavage system H protein: gcvH (CIT40_20785).

Further reactions
- 2-Oxoglutarate + Thiamin diphosphate => 3-Carboxy-1-hydroxypropyl-ThPP. 2-Oxoglutarate + Thiamin diphosphate <=> 3-Carboxy-1-hydroxypropyl-ThPP + CO2 (R00621, EC 1.2.4.2). Catalysed by 2-oxoglutarate dehydrogenase E1 component: CIT40_00155.
- 3-Carboxy-1-hydroxypropyl-ThPP + Enzyme N6-(lipoyl)lysine <=> [Dihydrolipoyllysine-residue succinyltransferase] S-succinyldihydrolipoyllysine + Thiamin diphosphate (R03316, EC 1.2.4.2). Catalysed by 2-oxoglutarate dehydrogenase E1 component: CIT40_00155.
- [Dihydrolipoyllysine-residue succinyltransferase] S-glutaryldihydrolipoyllysine => Enzyme N6-(dihydrolipoyl)lysine + Glutaryl-CoA. Glutaryl-CoA + Enzyme N6-(dihydrolipoyl)lysine <=> CoA + [Dihydrolipoyllysine-residue succinyltransferase] S-glutaryldihydrolipoyllysine (R02571, EC 2.3.1.61). Catalysed by 2-oxoglutarate dehydrogenase E2 component (dihydrolipoamide succinyltransferase): odhB (CIT40_00160).
- [Dihydrolipoyllysine-residue succinyltransferase] S-succinyldihydrolipoyllysine => Succinyl-CoA + Enzyme N6-(dihydrolipoyl)lysine. Succinyl-CoA + Enzyme N6-(dihydrolipoyl)lysine <=> CoA + [Dihydrolipoyllysine-residue succinyltransferase] S-succinyldihydrolipoyllysine (R02570, EC 2.3.1.61). Catalysed by 2-oxoglutarate dehydrogenase E2 component (dihydrolipoamide succinyltransferase): odhB.

Compounds on the reference map, across all species
CO2; Ammonia; Pyruvate; Acetyl-CoA; 2-Oxoglutarate; Glycine; Thiamin diphosphate; Succinyl-CoA; Tetrahydrofolate; 3-Methyl-2-oxobutanoic acid; 5,10-Methylenetetrahydrofolate; 4-Methyl-2-oxopentanoate; 2-Oxoadipate; Glutaryl-CoA; 2-Methylpropanoyl-CoA; (S)-3-Methyl-2-oxopentanoic acid; [Protein]-S8-aminomethyldihydrolipoyllysine; Octanoyl-CoA; Lipoylprotein; Dihydrolipoate; 3-Methylbutanoyl-CoA; Dihydrolipoylprotein; 2-(alpha-Hydroxyethyl)thiamine diphosphate; 3-Carboxy-1-hydroxypropyl-ThPP; Octanoyl-[acp]; [Dihydrolipoyllysine-residue succinyltransferase] S-glutaryldihydrolipoyllysine; Octanoic acid; Enzyme N6-(lipoyl)lysine; Enzyme N6-(dihydrolipoyl)lysine; 3-Methyl-1-hydroxybutyl-ThPP; [Dihydrolipoyllysine-residue (2-methylpropanoyl)transferase] S-(3-methylbutanoyl)dihydrolipoyllysine; 2-Methyl-1-hydroxypropyl-ThPP; [Dihydrolipoyllysine-residue (2-methylpropanoyl)transferase] S-(2-methylpropanoyl)dihydrolipoyllysine; 2-Methyl-1-hydroxybutyl-ThPP; [Dihydrolipoyllysine-residue (2-methylpropanoyl)transferase] S-(2-methylbutanoyl)dihydrolipoyllysine; (S)-2-Methylbutanoyl-CoA; Lipoyl-AMP; (R)-Lipoate; [Dihydrolipoyllysine-residue succinyltransferase] S-succinyldihydrolipoyllysine; [Dihydrolipoyllysine-residue acetyltransferase] S-acetyldihydrolipoyllysine; [Glycine cleavage system H]-N6-octanoyl-L-lysine; [Lipoyl-carrier protein E2]-N6-octanoyl-L-lysine; Dihydrolipoyl-AMP; 4-Carboxy-1-hydroxybutyryl-ThPP

Modules complete in this genome
- Glycine cleavage system (M00621)
- Pyruvate oxidation, pyruvate => acetyl-CoA (M00307)
- Lipoic acid biosynthesis, plants and bacteria, octanoyl-ACP => dihydrolipoyl-E2/H (M00881)

Related pathways
- Citrate cycle (TCA cycle); Fatty acid biosynthesis; Glycine, serine and threonine metabolism; Valine, leucine and isoleucine degradation; Lysine degradation; Pyruvate metabolism
